Organism: Desulfovibrio intestinalis. Proteins placed by automatic annotation (unreviewed entries).

Sub-pathway: (R)-pantoate from 3-methyl-2-oxobutanoate
Step 1 of 2: 3-methyl-2-oxobutanoate hydroxymethyltransferase (EC 2.1.2.11). Genes: panB (HNQ38_002202, A0A7W8FES1)
  (6R)-5,10-methylene-5,6,7,8-tetrahydrofolate + 3-methyl-2-oxobutanoate + H2O = 2-dehydropantoate + (6S)-5,6,7,8-tetrahydrofolate [RHEA:11824]

Sub-pathway: beta-alanine from L-aspartate
Step 1 of 1: aspartate 1-decarboxylase (EC 4.1.1.11). Genes: panD (HNQ38_000823, A0A7W8FDI1)
  L-aspartate + H(+) = beta-alanine + CO2 [RHEA:19497]

Sub-pathway: (R)-pantothenate from (R)-pantoate and beta-alanine
Step 1 of 1: pantoate--beta-alanine ligase (AMP-forming) (EC 6.3.2.1). Genes: panC (HNQ38_002693, A0A7W8C2T6)
  (R)-pantoate + beta-alanine + ATP = (R)-pantothenate + AMP + diphosphate + H(+) [RHEA:10912]

Pathway: (R)-pantothenate biosynthesis (cofactor biosynthesis) in Desulfovibrio intestinalis.
